# Arginine biosynthesis - Camellia sinensis (tea plant)
KEGG pathway csin00220
Organism: Camellia sinensis (tea plant) (Eukaryotes > Plants > Eudicots > Tea family)
Projected from a reference pathway through KEGG orthologs, so not all of it need apply to this organism.
Class: Metabolism > Amino acid metabolism

Ornithine biosynthesis, glutamate => ornithine (module M00028, complete in this genome):
Step 1: L-Glutamate => N-Acetyl-L-glutamate. Acetyl-CoA + L-Glutamate <=> CoA + N-Acetyl-L-glutamate (R00259, EC 2.3.1.1). Catalysed by glutamate N-acetyltransferase / amino-acid N-acetyltransferase: 114302570, 114306132; amino-acid N-acetyltransferase: 114270587, 114309740.
Step 2: N-Acetyl-L-glutamate => N-Acetyl-L-glutamate 5-phosphate. ATP + N-Acetyl-L-glutamate <=> ADP + N-Acetyl-L-glutamate 5-phosphate (R02649, EC 2.7.2.8). Catalysed by acetylglutamate kinase: NAGK (114311239).
Step 3: N-Acetyl-L-glutamate 5-phosphate => N-Acetyl-L-glutamate 5-semialdehyde. N-Acetyl-L-glutamate 5-semialdehyde + Orthophosphate + NADP+ <=> N-Acetyl-L-glutamate 5-phosphate + NADPH + H+ (R03443, EC 1.2.1.38). Catalysed by N-acetyl-gamma-glutamyl-phosphate reductase: 114303948.
Step 4: N-Acetyl-L-glutamate 5-semialdehyde => N-Acetylornithine. N-Acetylornithine + 2-Oxoglutarate <=> N-Acetyl-L-glutamate 5-semialdehyde + L-Glutamate (R02283, EC 2.6.1.11). Catalysed by acetylornithine aminotransferase: 114270405, 114321456.
Step 5: N-Acetylornithine => L-Ornithine. N-Acetylornithine + H2O <=> Acetate + L-Ornithine (R00669, EC 3.5.1.14, 3.5.1.16). Catalysed by acetylornithine deacetylase: 114277735; aminoacylase: AQI (114267349), 114278969. Alternatively: N-Acetylornithine + L-Glutamate <=> L-Ornithine + N-Acetyl-L-glutamate (R02282, EC 2.3.1.35). Catalysed by glutamate N-acetyltransferase / amino-acid N-acetyltransferase: 114302570, 114306132.

Arginine biosynthesis, ornithine => arginine (module M00844, complete in this genome):
Step 1: Carbamoyl phosphate + L-Ornithine => L-Citrulline. Carbamoyl phosphate + L-Ornithine <=> Orthophosphate + L-Citrulline (R01398, EC 2.1.3.3). Catalysed by ornithine carbamoyltransferase: 114273296, 114299088.
Step 2: L-Citrulline + L-Aspartate => N-(L-Arginino)succinate. ATP + L-Citrulline + L-Aspartate <=> AMP + Diphosphate + N-(L-Arginino)succinate (R01954, EC 6.3.4.5). Catalysed by argininosuccinate synthase: 114315579, 114316200.
Step 3: N-(L-Arginino)succinate => L-Arginine + Fumarate. N-(L-Arginino)succinate <=> Fumarate + L-Arginine (R01086, EC 4.3.2.1). Catalysed by argininosuccinate lyase: 114286003.

Ornithine-ammonia cycle (module M00978, partly present):
Step 1: Ammonia => L-Glutamine. ATP + L-Glutamate + Ammonia <=> ADP + Orthophosphate + L-Glutamine (R00253, EC 6.3.1.2). Catalysed by glutamine synthetase: 114264211, 114266034, 114271232, 114305687, 114310255, GS2 (114316917), 114323283.
Step 2: L-Glutamine => Carbamoyl phosphate. 2 ATP + L-Glutamine + HCO3- + H2O <=> 2 ADP + Orthophosphate + L-Glutamate + Carbamoyl phosphate (R00575, EC 6.3.5.5). Catalysed by carbamoyl-phosphate synthase large subunit: 114258116, 114262335.
Step 3: Carbamoyl phosphate => L-Citrulline. Reaction R01398 (114273296, 114299088), as in step 1 of module M00844.
Step 4: L-Citrulline => N-(L-Arginino)succinate. Reaction R01954 (114315579, 114316200), as in step 2 of module M00844.
Step 5: N-(L-Arginino)succinate => L-Arginine. Reaction R01086 (114286003), as in step 3 of module M00844.
Step 6: L-Arginine => CO2 + Ammonia. Reaction R13308. No gene is listed for this step.

Further reactions:
- N-Acetyl-L-citrulline => L-Citrulline. N-Acetyl-L-citrulline + H2O <=> Acetate + L-Citrulline (R09107, EC 3.5.1.16). Catalysed by acetylornithine deacetylase: 114277735.
- L-Arginine => L-Ornithine + Urea. L-Arginine + H2O <=> L-Ornithine + Urea (R00551, EC 3.5.3.1). Catalysed by arginase: 114305555, 114313679.
- L-Glutamate <=> Ammonia. L-Glutamate + NAD+ + H2O <=> 2-Oxoglutarate + Ammonia + NADH + H+ (R00243, EC 1.4.1.3). Catalysed by glutamate dehydrogenase (NAD(P)+): 114292754, 114292756, 114302347, GDH1 (114308783), 114314260, 114319915.
- L-Glutamate <=> Ammonia. L-Glutamate + NADP+ + H2O <=> 2-Oxoglutarate + Ammonia + NADPH + H+ (R00248, EC 1.4.1.3, 1.4.1.4). Catalysed by glutamate dehydrogenase (NAD(P)+): 114292754, 114292756, 114302347, GDH1, 114314260, 114319915; glutamate dehydrogenase (NADP+): 114283566.
- L-Arginine <=> L-Citrulline. 2 L-Arginine + 4 Oxygen + 3 NADPH + 3 H+ <=> 2 Nitric oxide + 2 L-Citrulline + 3 NADP+ + 4 H2O (R00557, EC 1.14.13.39). Catalysed by nitric oxide-associated protein 1, plant: NOA1 (114302122).
- L-Glutamine => Ammonia. L-Glutamine + H2O <=> L-Glutamate + Ammonia (R00256, EC 6.3.5.5). Catalysed by carbamoyl-phosphate synthase large subunit: 114258116, 114262335.
- Urea => Ammonia + HCO3-. Urea + 2 H2O <=> HCO3- + 2 Ammonia (R13420, EC 3.5.1.5). Catalysed by urease: URE (114258043).
- 2-Oxoglutarate => L-Glutamate. L-Alanine + 2-Oxoglutarate <=> Pyruvate + L-Glutamate (R00258, EC 2.6.1.2). Catalysed by alanine transaminase: ALAAT2 (114320707); glutamate--glyoxylate aminotransferase: 114301050, AOAT2 (114311865).
- 2-Oxoglutarate => L-Glutamate. L-Aspartate + 2-Oxoglutarate <=> Oxaloacetate + L-Glutamate (R00355, EC 2.6.1.1). Catalysed by aspartate aminotransferase, chloroplastic: ASP5 (114292082); aspartate aminotransferase, cytoplasmic: ASP3 (114321793); aspartate aminotransferase, mitochondrial: ASP1 (114259858), 114272362.

Compounds on the reference map, across all species:
CO2; Ammonia; L-Glutamate; 2-Oxoglutarate; L-Aspartate; L-Arginine; L-Glutamine; L-Ornithine; Urea; Fumarate; Carbamoyl phosphate; HCO3-; L-Citrulline; N-Acetylornithine; N-Acetyl-L-glutamate; Urea-1-carboxylate; N-Acetyl-L-glutamate 5-semialdehyde; N-(L-Arginino)succinate; N-Acetyl-L-glutamate 5-phosphate; N-Acetyl-L-citrulline; LysW-L-glutamate; LysW-L-glutamyl 5-phosphate; LysW-L-glutamate 5-semialdehyde; LysW-L-ornithine

Modules complete in this genome:
- Ornithine biosynthesis, glutamate => ornithine (M00028)
- Arginine biosynthesis, ornithine => arginine (M00844)

Related pathways:
- Citrate cycle (TCA cycle); Pyrimidine metabolism; Alanine, aspartate and glutamate metabolism; Arginine and proline metabolism; D-Amino acid metabolism; Nitrogen metabolism
